Organism: Homo sapiens
Evidence: text mining, prediction, high-throughput screens or automatic expansion of pathway diagrams; not curated as such by hand

Text-mined or predicted regulation:
1. Transcription factors without a cited paper, each regulates transcription of [this gene product]: CTCF, EGR1, HNF4A, PRDM14, STAT1, TFAP2C [PAZAR, DoRothEA confidence D]; SATB1 [ReMap, DoRothEA confidence D]

Target: CHRNB4
Identifier: P30926
Protein name: Neuronal acetylcholine receptor subunit beta-4